Organism: Saccharomyces cerevisiae S288C
Source: YeastCyc 27.5
This pathway was predicted computationally in this organism.

Steps:
1. all apo-acyl carrier proteins + coenzyme A => adenosine 3',5'-bisphosphate + all holo-acyl carrier proteins + H+ (EC 2.7.8.7)
   enzyme: Phosphopantetheine:Protein Transferase, encoded by PPT2 (YPL148C)

Genes (1): PPT2

This is the pathway acyl carrier protein activation

Identifier: PWY-6012-1
Synonyms: [acp] metabolism; ACP metabolism
Pathway class: Protein Modification
Evidence: computational
